# Biotin metabolism - Bartonella bacilliformis
KEGG pathway bbk00780
Organism: Bartonella bacilliformis (Prokaryotes > Bacteria > Alphaproteobacteria > Bartonella)
Projected from a reference pathway through KEGG orthologs, so not all of it need apply to this organism.
Class: Metabolism > Metabolism of cofactors and vitamins

[Pimeloyl-ACP biosynthesis, BioC-BioH pathway, malonyl-ACP => pimeloyl-ACP (module M00572, partly present)]
(1) Malonyl-[acyl-carrier protein] => Malonyl-[acp] methyl ester. Reaction R09543. No gene is listed for this step.
(2) Malonyl-[acp] methyl ester => 3-Ketoglutaryl-[acp] methyl ester. Malonyl-[acp] methyl ester + Malonyl-[acyl-carrier protein] <=> 3-Ketoglutaryl-[acp] methyl ester + CO2 + Acyl-carrier protein (R10115, EC 2.3.1.179, 2.3.1.41). Catalysed by 3-oxoacyl-[acyl-carrier-protein] synthase I: BARBAKC583_1269; 3-oxoacyl-[acyl-carrier-protein] synthase II: BARBAKC583_0619, fabF (BARBAKC583_0499).
(3) 3-Ketoglutaryl-[acp] methyl ester => 3-Hydroxyglutaryl-[acp] methyl ester. 3-Ketoglutaryl-[acp] methyl ester + NADPH + H+ <=> 3-Hydroxyglutaryl-[acp] methyl ester + NADP+ (R10116, EC 1.1.1.100). Catalysed by 3-oxoacyl-[acyl-carrier protein] reductase: fabG (BARBAKC583_0497).
(4) 3-Hydroxyglutaryl-[acp] methyl ester => Enoylglutaryl-[acp] methyl ester. 3-Hydroxyglutaryl-[acp] methyl ester <=> Enoylglutaryl-[acp] methyl ester + H2O (R10117, EC 4.2.1.59). Catalysed by 3-hydroxyacyl-[acyl-carrier-protein] dehydratase: fabZ (BARBAKC583_0591).
(5) Enoylglutaryl-[acp] methyl ester => Glutaryl-[acp] methyl ester. Enoylglutaryl-[acp] methyl ester + NADPH + H+ <=> Glutaryl-[acp] methyl ester + NADP+ (R10118, EC 1.3.1.10). Catalysed by enoyl-[acyl-carrier protein] reductase I: BARBAKC583_1270, BARBAKC583_0396.
(6) Glutaryl-[acp] methyl ester => 3-Ketopimeloyl-[acp] methyl ester. Glutaryl-[acp] methyl ester + Malonyl-[acyl-carrier protein] <=> 3-Ketopimeloyl-[acp] methyl ester + CO2 + Acyl-carrier protein (R10119, EC 2.3.1.179, 2.3.1.41). Catalysed by 3-oxoacyl-[acyl-carrier-protein] synthase I: BARBAKC583_1269; 3-oxoacyl-[acyl-carrier-protein] synthase II: BARBAKC583_0619, fabF.
(7) 3-Ketopimeloyl-[acp] methyl ester => 3-Hydroxypimeloyl-[acp] methyl ester. 3-Ketopimeloyl-[acp] methyl ester + NADPH + H+ <=> 3-Hydroxypimeloyl-[acp] methyl ester + NADP+ (R10120, EC 1.1.1.100). Catalysed by 3-oxoacyl-[acyl-carrier protein] reductase: fabG.
(8) 3-Hydroxypimeloyl-[acp] methyl ester => Enoylpimeloyl-[acp] methyl ester. 3-Hydroxypimeloyl-[acp] methyl ester <=> Enoylpimeloyl-[acp] methyl ester + H2O (R10121, EC 4.2.1.59). Catalysed by 3-hydroxyacyl-[acyl-carrier-protein] dehydratase: fabZ.
(9) Enoylpimeloyl-[acp] methyl ester => Pimeloyl-[acyl-carrier protein] methyl ester. Enoylpimeloyl-[acp] methyl ester + NADPH + H+ <=> Pimeloyl-[acyl-carrier protein] methyl ester + NADP+ (R10122, EC 1.3.1.10). Catalysed by enoyl-[acyl-carrier protein] reductase I: BARBAKC583_1270, BARBAKC583_0396.
(10) Pimeloyl-[acyl-carrier protein] methyl ester => Pimeloyl-[acyl-carrier protein]. Reaction R09725. No gene is listed for this step.

[Further reactions]
* Biotin => Biotinyl-5'-AMP. ATP + Biotin <=> Diphosphate + Biotinyl-5'-AMP (R01074, EC 6.3.4.15). Catalysed by BirA family transcriptional regulator, biotin operon repressor / biotin---[acetyl-CoA-carboxylase] ligase: BARBAKC583_0792.
* Biotinyl-5'-AMP => Holo-[carboxylase]. Biotinyl-5'-AMP + Apo-[carboxylase] <=> AMP + Holo-[carboxylase] (R05145, EC 6.3.4.15). Catalysed by BirA family transcriptional regulator, biotin operon repressor / biotin---[acetyl-CoA-carboxylase] ligase: BARBAKC583_0792.
